Taurine biosynthesis in Eulacestoma nigropectus

Class: Organosulfur biosynthesis. Proteins placed by automatic annotation (unreviewed entries).

Sub-pathway: hypotaurine from L-cysteine
Step 1 of 2: cysteine dioxygenase (EC 1.13.11.20). Genes: Cdo1 (EULNIG_R11879, A0A7K8CSL7)
  L-cysteine + O2 = 3-sulfino-L-alanine + H(+) [RHEA:20441]
